One subsystem of Pcoprophilum (Penicillium-GEMs), a genome-scale metabolic model of Penicillium coprophilum: 4 reactions and 2 genes.
The model file names no subsystems; reactions are grouped by the subsystem or pathway that their identifiers have in BiGG, VMH, KEGG or MetaCyc, so a group may be only a fragment of its pathway.

reaction | equation | compartment | EC | gene rule | PMID
no name ENZRXN-21436 | pyridoxal + ATP → ADP + H+ + pyridoxal 5'-phosphate | CCO-CYTOSOL | - | PENSP1T00000008166 | -
no name ENZRXN66-5973 | oxygen + pyridoxamine 5'-phosphate + H2O → hydrogen peroxide + pyridoxal 5'-phosphate + ammonium | CCO-CYTOSOL | - | PENSP1T00000007662 | -
no name ENZRXN66-4653 | ATP + pyridoxine → pyridoxine 5'-phosphate + H+ + ADP | CCO-CYTOSOL | - | PENSP1T00000008166 | -
no name ENZRXN3O-1322 | pyridoxine 5'-phosphate + oxygen → hydrogen peroxide + pyridoxal 5'-phosphate | CCO-CYTOSOL | - | PENSP1T00000007662 | -

Subsystem: pyridoxal 5'-phosphate salvage I